Lipid IV(A) biosynthesis in Paramagnetospirillum caucaseum

Class: Glycolipid biosynthesis. Proteins placed by automatic annotation (unreviewed entries).

Sub-pathway: lipid IV(A) from (3R)-3-hydroxytetradecanoyl-[acyl-carrier-protein] and UDP-N-acetyl-alpha-D-glucosamine
Step 1 of 6: acyl-[acyl-carrier-protein]--UDP-N-acetylglucosamine O-acyltransferase (EC 2.3.1.129). Genes: lpxA (H261_06284, M2ZTW6)
  a (3R)-hydroxyacyl-[ACP] + UDP-N-acetyl-alpha-D-glucosamine = a UDP-3-O-[(3R)-3-hydroxyacyl]-N-acetyl-alpha-D-glucosamine + holo-[ACP] [RHEA:67812]
Step 2 of 6: UDP-3-O-acyl-N-acetylglucosamine deacetylase (EC 3.5.1.108). Genes: lpxC (H261_14700, M3A8V3)
  a UDP-3-O-[(3R)-3-hydroxyacyl]-N-acetyl-alpha-D-glucosamine + H2O = a UDP-3-O-[(3R)-3-hydroxyacyl]-alpha-D-glucosamine + acetate [RHEA:67816]
Step 6 of 6: tetraacyldisaccharide 4'-kinase (EC 2.7.1.130). Genes: lpxK (H261_07091, M2ZTF6)
  a lipid A disaccharide + ATP = a lipid IVA + ADP + H(+) [RHEA:67840]
